Pathway: Phosphotransferase system (PTS) - Thalassomonas haliotis
KEGG pathway that02060
Organism: Thalassomonas haliotis (Prokaryotes > Bacteria > other Gammaproteobacteria > Thalassomonas)
Derived from the reference map by orthology, which does not show that the pathway is active here.
Class: Environmental Information Processing > Membrane transport

The phosphoenolpyruvate (PEP)-dependent phosphotransferase system (PTS) is a major mechanism used by bacteria for uptake of carbohydrates, particularly hexoses, hexitols, and disaccharides, where the source of energy is from PEP. The PTS consists of two general components, enzyme I (EI) and histidine phosphocarrier protein (HPr), and of membrane-bound sugar specific permeases (enzymes II). Each enzyme II (EII) complex consists of one or two hydrophobic integral membrane domains (domains C and D) and two hydrophilic domains (domains A and B). EII complexes may exist as distinct proteins or as a single multidomain protein. The PTS catalyzes the uptake of carbohydrates and their conversion into their respective phosphoesters during transport. There are four successive phosphoryl transfers in the PTS. Initial autophosphorylation of EI, using PEP as a substrate, is followed by transfer of the phosphoryl group from EI to HPr. EIIA catalyzes the self-phosphoryl transfer from HPr after which the phosphoryl group is transferred to histidine or cysteine residues of EIIB. The sugar is transported through the membrane-bound EIIC and is phosphorylated by the appropriate sugar-specific EIIB.

Interactions and regulation (reference wiring, genes placed by orthology)
Key: -> activation, -| inhibition, => induced expression, =| repressed expression, --- binding, -+- dissociation, ..> indirect effect, -/- lost interaction, ... state change.
ptsP -> H3N35_21990 [ptsO] (phosphorylation)
H3N35_21990 [ptsO] -> ptsN (phosphorylation)
Nitrogen is linked to ptsN (relation type not given)

Genes
ptsP (H3N35_06650): phosphoenolpyruvate--protein phosphotransferase [K08484; EC 2.7.3.9]
H3N35_21990: HPr family phosphocarrier protein [K08485]
ptsN (H3N35_21980): PTS IIA-like nitrogen regulatory protein PtsN [K02806; EC 2.7.1.-]
